Receptor: EMB
Organism: Pan troglodytes

Ligands in cell-cell communication lists:
- S100A4: listed by ConnectomeDB2025; inferred from the human pair; PMID 30041429